Organism: Salvia bowleyana
Source: MapMan bin assignment (PLAZA 5.0)

Genes assigned to this bin (3):
- SalBow3G1872
- SalBow3G3597
- SalBow6G4246

MapMan bin: Solute transport > primary active transport > V-type ATPase complex > membrane V0 subcomplex > subunit a
Identifier: 24.1.1.1.1
Parent bin: Solute transport > primary active transport > V-type ATPase complex > membrane V0 subcomplex
